Organism: Ruminococcus flavefaciens 007c. Proteins placed by automatic annotation (unreviewed entries).

Sub-pathway: AMP from ADP
Step 1 of 1: adenylate kinase (EC 2.7.4.3). Genes: adk (RF007C_14155, W7UFR4)
  AMP + ATP = 2 ADP [RHEA:12973]

Pathway: AMP biosynthesis via salvage pathway (purine metabolism) in Ruminococcus flavefaciens 007c.
